Pathway: Carotenoid biosynthesis - Sulfodiicoccus acidiphilus
KEGG pathway sacd00906
Organism: Sulfodiicoccus acidiphilus (Prokaryotes > Archaea > Thermoproteota > Sulfodiicoccus)
Genes are placed on KEGG's reference pathway by orthology. The organism may not use every step.
Class: Metabolism > Metabolism of terpenoids and polyketides

Zeaxanthin biosynthesis, lycopene => beta-carotene => zeaxanthin (module M01045, partly present):
(1) Lycopene => gamma-Carotene. Reaction R05341. No gene is listed for this step.
(2) gamma-Carotene => beta-Carotene. Reaction R03824. No gene is listed for this step.
(3) beta-Carotene => beta-Cryptoxanthin. beta-Carotene + 2 Reduced ferredoxin + H+ + Oxygen <=> beta-Cryptoxanthin + 2 Oxidized ferredoxin + H2O (R07558, EC 1.14.15.24). Catalysed by beta-carotene 3-hydroxylase: HS1genome_2035.
(4) beta-Cryptoxanthin => Zeaxanthin. beta-Cryptoxanthin + 2 Reduced ferredoxin + H+ + Oxygen <=> Zeaxanthin + 2 Oxidized ferredoxin + H2O (R07559, EC 1.14.15.24). Catalysed by beta-carotene 3-hydroxylase: HS1genome_2035.

Further reactions:
  Geranylgeranyl diphosphate => Prephytoene diphosphate. 2 Geranylgeranyl diphosphate <=> Diphosphate + Prephytoene diphosphate (R02065, EC 2.5.1.32). Catalysed by 15-cis-phytoene synthase: HS1genome_2036.
  Prephytoene diphosphate => 15-cis-Phytoene. Prephytoene diphosphate <=> Diphosphate + 15-cis-Phytoene (R04218, EC 2.5.1.32). Catalysed by 15-cis-phytoene synthase: HS1genome_2036.
  alpha-Carotene => Zeinoxanthin. alpha-Carotene + 2 Reduced ferredoxin + H+ + Oxygen <=> Zeinoxanthin + 2 Oxidized ferredoxin + H2O (R07530, EC 1.14.15.24). Catalysed by beta-carotene 3-hydroxylase: HS1genome_2035.
  Canthaxanthin => Phoenicoxanthin. Canthaxanthin + 2 Reduced ferredoxin + H+ + Oxygen <=> Phoenicoxanthin + 2 Oxidized ferredoxin + H2O (R07568, EC 1.14.15.24). Catalysed by beta-carotene 3-hydroxylase: HS1genome_2035.
  Phoenicoxanthin => Astaxanthin. Phoenicoxanthin + 2 Reduced ferredoxin + H+ + Oxygen <=> Astaxanthin + 2 Oxidized ferredoxin + H2O (R07572, EC 1.14.15.24). Catalysed by beta-carotene 3-hydroxylase: HS1genome_2035.
  Prephytoene diphosphate => 15-cis-Phytoene. Prephytoene diphosphate <=> all-trans-Phytoene + Diphosphate (R07270, EC 2.5.1.32). Catalysed by 15-cis-phytoene synthase: HS1genome_2036.
  alpha-Cryptoxanthin => Lutein. alpha-Cryptoxanthin + 2 Reduced ferredoxin + H+ + Oxygen <=> Lutein + 2 Oxidized ferredoxin + H2O (R07851, EC 1.14.15.24). Catalysed by beta-carotene 3-hydroxylase: HS1genome_2035.
  Echinenone => 3'-Hydroxyechinenone. Echinenone + 2 Reduced ferredoxin + H+ + Oxygen <=> 3'-Hydroxyechinenone + 2 Oxidized ferredoxin + H2O (R07561, EC 1.14.15.24). Catalysed by beta-carotene 3-hydroxylase: HS1genome_2035.
  3'-Hydroxyechinenone => Adonixanthin. 3'-Hydroxyechinenone + 2 Reduced ferredoxin + H+ + Oxygen <=> Adonixanthin + 2 Oxidized ferredoxin + H2O (R07569, EC 1.14.15.24). Catalysed by beta-carotene 3-hydroxylase: HS1genome_2035.
  Echinenone => 3-Hydroxyechinenone. Echinenone + 2 Reduced ferredoxin + H+ + Oxygen <=> 3-Hydroxyechinenone + 2 Oxidized ferredoxin + H2O (R07562, EC 1.14.15.24). Catalysed by beta-carotene 3-hydroxylase: HS1genome_2035.
  3-Hydroxyechinenone => Adonixanthin. 3-Hydroxyechinenone + 2 Reduced ferredoxin + H+ + Oxygen <=> Adonixanthin + 2 Oxidized ferredoxin + H2O (R07570, EC 1.14.15.24). Catalysed by beta-carotene 3-hydroxylase: HS1genome_2035.
